L-lysine degradation via saccharopine pathway in Zavarzinia compransoris

Class: Amino-acid degradation. Proteins placed by automatic annotation (unreviewed entries).

Sub-pathway: glutaryl-CoA from L-lysine
Step 6 of 6: dihydrolipoyllysine-residue succinyltransferase (EC 2.3.1.61). Genes: DKG75_12620 (A0A317E1I8)
  N(6)-[(R)-dihydrolipoyl]-L-lysyl-[protein] + succinyl-CoA = N(6)-[(R)-S(8)-succinyldihydrolipoyl]-L-lysyl-[protein] + CoA [RHEA:15213]
